Non-homologous end-joining - Larus michahellis (yellow-legged gull)
KEGG pathway lmic03450
Organism: Larus michahellis (yellow-legged gull) (Eukaryotes > Animals > Birds > other Neoaves)
Genes are placed on KEGG's reference pathway by orthology. The organism may not use every step.
Only part of this genome's gene assignments is listed here.
Class: Genetic Information Processing > Replication and repair

Genes
DNTT (141744646): DNA nucleotidylexotransferase [K00977; EC 2.7.7.31]
POLL (141745016): DNA polymerase lambda [K03512; EC 2.7.7.7, 4.2.99.-]
FEN1 (141742946): flap endonuclease-1 [K04799; EC 3.1.-.-]
LIG4 (141732558): DNA ligase 4 [K10777; EC 6.5.1.1]
MRE11 (141736723): double-strand break repair protein MRE11 [K10865]
RAD50 (141749731): DNA repair protein RAD50 [K10866; EC 3.6.-.-]
XRCC6 (141739829): ATP-dependent DNA helicase 2 subunit 1 [K10884]
XRCC5 (141746249): ATP-dependent DNA helicase 2 subunit 2 [K10885]
XRCC4 (141736446): DNA-repair protein XRCC4 [K10886]
NHEJ1 (141746280): non-homologous end-joining factor 1 [K10980]
